A KEGG organism pathway
Organism: Haliaeetus leucocephalus (bald eagle) (Eukaryotes > Animals > Birds > Accipitriformes)
Projected from a reference pathway through KEGG orthologs, so not all of it need apply to this organism.
Only part of this genome's gene assignments is listed here.

Reactions:
  Globotriaosylceramide => Globoside. UDP-N-acetyl-D-galactosamine + Globotriaosylceramide <=> UDP + Globoside (R05962, EC 2.4.1.79). Catalysed by galactosylgalactosylglucosylceramide beta-D-acetylgalactosaminyltransferase: B3GALNT1 (104842551).
  iGb3-Cer => iGb4-Cer. UDP-N-acetyl-D-galactosamine + iGb3-Cer <=> UDP + iGb4-Cer (R11321, EC 2.4.1.79). Catalysed by galactosylgalactosylglucosylceramide beta-D-acetylgalactosaminyltransferase: B3GALNT1.
  iGb4-Cer => (Gal)2 (GalNAc)2 (Glc)1 (Cer)1. UDP-N-acetyl-D-galactosamine + iGb4-Cer <=> UDP + G02977 (R11322, EC 2.4.1.88). Catalysed by globoside alpha-N-acetylgalactosaminyltransferase: GBGT1 (104833878).
  Globotriaosylceramide => Lactosylceramide. H2O + Globotriaosylceramide <=> D-Galactose + Lactosylceramide (R05961, EC 3.2.1.22). Catalysed by alpha-galactosidase: GLA (104832563).
  Globoside => Globotriaosylceramide. H2O + Globoside <=> N-Acetyl-D-galactosamine + Globotriaosylceramide (R05963, EC 3.2.1.52). Catalysed by hexosaminidase: HEXA (104834356), HEXB (104841269).
  Globoside => Galactosylgloboside. UDP-D-galactose + Globoside <=> UDP + Galactosylgloboside (R05964, EC 2.4.1.-). Catalysed by beta-1,3-galactosyltransferase 5: B3GALT5 (104839844).
  (Gal)4 (GalNAc)1 (Glc)1 (GlcNAc)1 (Cer)1 => (Gal)4 (GalNAc)1 (Glc)1 (GlcNAc)1 (LFuc)1 (Cer)1. GDP-L-fucose + G00103 <=> GDP + G00104 (R05904, EC 2.4.1.152). Catalysed by 4-galactosyl-N-acetylglucosaminide 3-alpha-L-fucosyltransferase: FUT9 (104835390).
  Galactosylgloboside => Monosialylgalactosylgloboside. CMP-N-acetylneuraminate + Galactosylgloboside <=> CMP + Monosialylgalactosylgloboside (R05967, EC 2.4.3.2). Catalysed by beta-galactoside alpha-2,3-sialyltransferase (sialyltransferase 4A): ST3GAL1 (104837648); beta-galactoside alpha-2,3-sialyltransferase (sialyltransferase 4B): ST3GAL2 (104842082).
  Globoside => Forssman antigen. UDP-N-acetyl-D-galactosamine + Globoside <=> UDP + Forssman antigen (R05965, EC 2.4.1.88). Catalysed by globoside alpha-N-acetylgalactosaminyltransferase: GBGT1.
  Forssman antigen => Globoside. H2O + Forssman antigen <=> N-Acetyl-D-galactosamine + Globoside (R05966, EC 3.2.1.49). Catalysed by alpha-N-acetylgalactosaminidase: NAGA (104834577).
  IV4-alpha-Gal-Gb4Cer => NORint. UDP-N-acetyl-D-galactosamine + IV4-alpha-Gal-Gb4Cer <=> UDP + NORint (R11379, EC 2.4.1.79). Catalysed by galactosylgalactosylglucosylceramide beta-D-acetylgalactosaminyltransferase: B3GALNT1.

The pathway described above: Glycosphingolipid biosynthesis - globo and isoglobo series - Haliaeetus leucocephalus (bald eagle)
KEGG pathway hle00603
Class: Metabolism > Glycan biosynthesis and metabolism

Modules complete in this genome:
  Glycosphingolipid biosynthesis, globo-series, LacCer => Gb4Cer (M00068)
